# Protein homeostasis > proteolysis > metallopeptidase activities > FtsH endopeptidase activities > FtsH plastidial protease complexes > component FtsH7/9

Organism: Miscanthus sinensis
Source: MapMan bin assignment (PLAZA 5.0)

Genes assigned to this bin (2):
- Misin08G222200
- MisinT178700

Identifier: 19.4.5.8.2.2
Parent bin: Protein homeostasis > proteolysis > metallopeptidase activities > FtsH endopeptidase activities > FtsH plastidial protease complexes
